Pathway: Vitamin B6 metabolism - Chryseobacterium oranimense
KEGG pathway cora00750
Organism: Chryseobacterium oranimense (Prokaryotes > Bacteria > Bacteroidota > Chryseobacterium)
Genes are placed on KEGG's reference pathway by orthology. The organism may not use every step.
Class: Metabolism > Metabolism of cofactors and vitamins

[Reactions]
2-Oxo-3-hydroxy-4-phosphobutanoate <=> O-Phospho-4-hydroxy-L-threonine. O-Phospho-4-hydroxy-L-threonine + 2-Oxoglutarate <=> 2-Oxo-3-hydroxy-4-phosphobutanoate + L-Glutamate (R05085, EC 2.6.1.52). Catalysed by phosphoserine aminotransferase: serC (N0B40_07375).
3-Amino-2-oxopropyl phosphate => Pyridoxine phosphate. 3-Amino-2-oxopropyl phosphate + 1-Deoxy-D-xylulose 5-phosphate <=> Pyridoxine phosphate + Orthophosphate + 2 H2O (R05838, EC 2.6.99.2). Catalysed by pyridoxine 5-phosphate synthase: N0B40_01750.
Pyridoxine phosphate => Pyridoxal phosphate. Pyridoxine phosphate + Oxygen <=> Hydrogen peroxide + Pyridoxal phosphate (R00278, EC 1.4.3.5). Catalysed by pyridoxamine 5'-phosphate oxidase: pdxH (N0B40_00100).
O-Phospho-4-hydroxy-L-threonine => 4-Hydroxy-L-threonine. O-Phospho-4-hydroxy-L-threonine + H2O <=> 4-Hydroxy-L-threonine + Orthophosphate (R05086, EC 4.2.3.1). Catalysed by threonine synthase: thrC (N0B40_19515).
Pyridoxine <=> Pyridoxal. Pyridoxine + Oxygen <=> Pyridoxal + Hydrogen peroxide (R01711, EC 1.4.3.5). Catalysed by pyridoxamine 5'-phosphate oxidase: pdxH.
Pyridoxamine phosphate => Pyridoxal phosphate. Pyridoxamine phosphate + H2O + Oxygen <=> Pyridoxal phosphate + Ammonia + Hydrogen peroxide (R00277, EC 1.4.3.5). Catalysed by pyridoxamine 5'-phosphate oxidase: pdxH.
Pyridoxamine <=> Pyridoxal. Pyridoxamine + H2O + Oxygen <=> Pyridoxal + Ammonia + Hydrogen peroxide (R01710, EC 1.4.3.5). Catalysed by pyridoxamine 5'-phosphate oxidase: pdxH.
